One subsystem of YL32 (AGStecher/OMM12-Resource), a genome-scale metabolic model of Enterocloster clostridioformis: 5 reactions and 4 genes.

- Adenylosuccinate ⇌ AMP + Fumarate in the cytosol. N6-(1,2-dicarboxyethyl)AMP AMP-lyase (fumarate-forming) (EC 4.3.2.2), encoded by QQR00956_1.
- SAICAR ⇌ H+ + Fumarate + AICAR in the cytosol. 1-(5'-Phosphoribosyl)-5-amino-4-(N-succinocarboxamide)-imidazole AMP-lyase (EC 4.3.2.2), encoded by QQR00956_1.
- 5-phosphoribosyl-5-carboxyaminoimidazole ⇌ 5'-Phosphoribosyl-4-carboxy-5-aminoimidazole in the cytosol. 5-carboxyamino-1-(5-phospho-D-ribosyl)imidazole carboxymutase (EC 5.4.99.18), encoded by QQR01532_1.
- ATP + L-Aspartate + 5'-Phosphoribosyl-4-carboxy-5-aminoimidazole → Phosphate + H+ + ADP + SAICAR in the cytosol. 1-(5-Phosphoribosyl)-5-amino-4-carboxyimidazole:L-aspartate ligase (ADP-forming) (EC 6.3.2.6), encoded by QQR00958_1.
- ATP + H2CO3 + AIR → Phosphate + H+ + ADP + 5'-Phosphoribosyl-4-carboxy-5-aminoimidazole in the cytosol. NCAIR synthetase and NCAIR mutase, encoded by QQR02922_1.

Genes: QQR00956_1, QQR00958_1, QQR01532_1, QQR02922_1

Subsystem: inosine-5'-phosphate biosynthesis III